Organism: Homo sapiens
Evidence: text mining, prediction, high-throughput screens or automatic expansion of pathway diagrams; not curated as such by hand

Text-mined or predicted regulation:
1. Transcription factors without a cited paper, each regulates transcription of [this gene product]: EGR1 [ENCODE-proximal]; ZNF197, ZNF639 [ReMap, DoRothEA confidence D]

Target: ZBTB12
Identifier: Q9Y330
Protein name: Zinc finger and BTB domain-containing protein 12